# Carbon fixation in photosynthetic organisms - Loigolactobacillus coryniformis subsp. torquens
KEGG pathway lcy00710
Organism: Loigolactobacillus coryniformis subsp. torquens (Prokaryotes > Bacteria > Bacilli > Loigolactobacillus)
The steps and any description are KEGG's general ones. This genome's genes are matched to them by orthology.
Class: Metabolism > Energy metabolism

[Reductive pentose phosphate cycle (Calvin cycle) (module M00165, partly present)]
(1) CO2 + D-Ribulose 1,5-bisphosphate => 3-Phospho-D-glycerate. Reaction R00024. No gene is listed for this step.
(2) 3-Phospho-D-glycerate => 3-Phospho-D-glyceroyl phosphate. ATP + 3-Phospho-D-glycerate <=> ADP + 3-Phospho-D-glyceroyl phosphate (R01512, EC 2.7.2.3). Catalysed by phosphoglycerate kinase: LC20004_10780.
(3) 3-Phospho-D-glyceroyl phosphate => D-Glyceraldehyde 3-phosphate. D-Glyceraldehyde 3-phosphate + Orthophosphate + NAD+ <=> 3-Phospho-D-glyceroyl phosphate + NADH + H+ (R01061, EC 1.2.1.12). Catalysed by glyceraldehyde 3-phosphate dehydrogenase (phosphorylating): LC20004_10785.
(4) D-Glyceraldehyde 3-phosphate <=> Glycerone phosphate (R01015, EC 5.3.1.1). Catalysed by triosephosphate isomerase (TIM): LC20004_10775.
(5) D-Glyceraldehyde 3-phosphate + Glycerone phosphate => D-Fructose 1,6-bisphosphate. D-Fructose 1,6-bisphosphate <=> Glycerone phosphate + D-Glyceraldehyde 3-phosphate (R01068, EC 4.1.2.13). Catalysed by fructose-bisphosphate aldolase, class II: LC20004_11535.
(6) D-Fructose 1,6-bisphosphate => D-Fructose 6-phosphate. D-Fructose 1,6-bisphosphate + H2O <=> D-Fructose 6-phosphate + Orthophosphate (R00762, EC 3.1.3.11). Catalysed by fructose-1,6-bisphosphatase III: LC20004_11315.
(7) D-Fructose 6-phosphate + D-Glyceraldehyde 3-phosphate <=> D-Erythrose 4-phosphate + D-Xylulose 5-phosphate (R01067, EC 2.2.1.1). Catalysed by transketolase: LC20004_06230.
(8) D-Erythrose 4-phosphate + Glycerone phosphate => Sedoheptulose 1,7-bisphosphate. Sedoheptulose 1,7-bisphosphate <=> Glycerone phosphate + D-Erythrose 4-phosphate (R01829, EC 4.1.2.13). Catalysed by fructose-bisphosphate aldolase, class II: LC20004_11535.
(9) From the product of step 7: D-Erythrose 4-phosphate + D-Fructose 6-phosphate => Sedoheptulose 7-phosphate + D-Glyceraldehyde 3-phosphate. Reaction R08575. No gene is listed for this step.
(10) From the product of step 8: Sedoheptulose 1,7-bisphosphate => Sedoheptulose 7-phosphate. Reaction R01845. No gene is listed for this step.
(11) Sedoheptulose 7-phosphate + D-Glyceraldehyde 3-phosphate <=> D-Ribose 5-phosphate + D-Xylulose 5-phosphate (R01641, EC 2.2.1.1). Catalysed by transketolase: LC20004_06230.
(12) D-Ribose 5-phosphate <=> D-Ribulose 5-phosphate (R01056, EC 5.3.1.6). Catalysed by ribose 5-phosphate isomerase A: LC20004_09765.
(13) From the product of step 11: D-Xylulose 5-phosphate => D-Ribulose 5-phosphate. D-Ribulose 5-phosphate <=> D-Xylulose 5-phosphate (R01529, EC 5.1.3.1). Catalysed by ribulose-phosphate 3-epimerase: LC20004_08635.
(14) D-Ribulose 5-phosphate => D-Ribulose 1,5-bisphosphate. Reaction R01523. No gene is listed for this step.

[Further reactions]
Pyruvate => Phosphoenolpyruvate. ATP + Pyruvate + Orthophosphate <=> AMP + Phosphoenolpyruvate + Diphosphate (R00206, EC 2.7.9.1). Catalysed by pyruvate, orthophosphate dikinase: LC20004_00945.
Oxaloacetate => Phosphoenolpyruvate. ATP + Oxaloacetate <=> ADP + Phosphoenolpyruvate + CO2 (R00341, EC 4.1.1.49). Catalysed by phosphoenolpyruvate carboxykinase (ATP): LC20004_07360.

[Compounds on the reference map, across all species]
H2O; CO2; Pyruvate; Oxaloacetate; L-Alanine; L-Aspartate; Phosphoenolpyruvate; D-Fructose 6-phosphate; Glycerone phosphate; D-Ribose 5-phosphate; D-Glyceraldehyde 3-phosphate; (S)-Malate; 3-Phospho-D-glycerate; D-Ribulose 5-phosphate; D-Xylulose 5-phosphate; 3-Phospho-D-glyceroyl phosphate; D-Erythrose 4-phosphate; D-Fructose 1,6-bisphosphate; Sedoheptulose 1,7-bisphosphate; D-Ribulose 1,5-bisphosphate; Sedoheptulose 7-phosphate

[Related pathways]
Glycolysis / Gluconeogenesis; Phenylalanine, tyrosine and tryptophan biosynthesis; Glyoxylate and dicarboxylate metabolism; Other carbon fixation pathways
